One subsystem of AGORA2 Clostridium polysaccharolyticum DSM 1801, a genome-scale metabolic model of Clostridium polysaccharolyticum DSM 1801, version 2.01: 5 reactions and 10 genes.

1. Acetoacetyl Coenzyme A:Acetate Coa-Transferase, EC 6.2.1.16
   Acetoacetate + ATP + CoA => Acetoacetyl-CoA + AMP + Diphosphate  (cytosol)
   Genes: (BMY85_RS12625 or BMY85_RS08050 or BMY85_RS07350 or BMY85_RS02375 or BMY85_RS04845 or BMY85_RS12015) and unknown gene

2. 2-Oxobutanoate formate lyase, EC 2.3.1.54
   2-Oxobutanoate + CoA => Formate + Propanoyl-CoA  (cytosol)
   Genes: BMY85_RS07635

3. Phosphate acetyltransferase, EC 2.3.1.8
   phosphate + Propanoyl-CoA => CoA + Propanoyl phosphate  (cytosol)
   Genes: BMY85_RS05670

4. Propionate kinase, EC 2.7.2.1
   ADP + Propanoyl phosphate <=> ATP + Propionate  (cytosol)
   Genes: BMY85_RS05665

5. Acetate Coenzyme A Ligase (ADP-Forming), EC 6.2.1.13
   ATP + CoA + Propionate => ADP + phosphate + Propanoyl-CoA  (cytosol)
   Genes: BMY85_RS12315 and unknown gene

Subsystem: Propanoate metabolism